Pathway: Biotin metabolism - Acidobacterium capsulatum
KEGG pathway aca00780
Organism: Acidobacterium capsulatum (Prokaryotes > Bacteria > Acidobacteriota > Acidobacterium)
Genes are placed on KEGG's reference pathway by orthology. The organism may not use every step.
Class: Metabolism > Metabolism of cofactors and vitamins

Biotin (vitamin H or vitamin B7) is the essential cofactor of biotin-dependent carboxylases, such as pyruvate carboxylase and acetyl-CoA carboxylase. Mammals cannot synthesize biotin, while in bacteria, fungi, and plants it is synthesized from pimelate thioester through different pathways. In E. coli and many organisms, pimelate thioester is derived from malonyl-ACP. The pathway starts with the methylation to malonyl-ACP methyl ester, followed by the fatty acid chain elongation cycle to form pimeloyl-ACP methyl ester, which is then demethylated to form pimeloyl-ACP. Pimeloyl-ACP is converted to biotin through the final four steps in the biotin bicyclic ring assembly, which are conserved among biotin-producing organisms. In B. subtilis, biotin is derived from pimeloyl-ACP formed by oxidative cleavage of long-chain acyl-ACPs. Some bacteria synthesize biotin from pimeloyl-CoA derived from pimelate. Biotin is covalently attached to biotin-dependent carboxylase by biotin protein ligase, also known as holocarboxylase synthase in mammals, to form an active holocarboxylase. After degradation of the biotinylated carboxylase into biocytin, it is further degraded by biotinidase to release free biotin, which is recycled in holocarboxylase synthesis. Biotin is catabolized by beta-oxidation of the valeric acid side chain or oxidation of sulfur in the heterocyclic ring.

Pimeloyl-ACP biosynthesis, BioC-BioH pathway, malonyl-ACP => pimeloyl-ACP (module M00572, partly present)
Step 1: Malonyl-[acyl-carrier protein] => Malonyl-[acp] methyl ester. Reaction R09543. No gene is listed for this step.
Step 2: Malonyl-[acp] methyl ester => 3-Ketoglutaryl-[acp] methyl ester. Malonyl-[acp] methyl ester + Malonyl-[acyl-carrier protein] <=> 3-Ketoglutaryl-[acp] methyl ester + CO2 + Acyl-carrier protein (R10115, EC 2.3.1.179). Catalysed by 3-oxoacyl-[acyl-carrier-protein] synthase II: fabF (ACP_1776).
Step 3: 3-Ketoglutaryl-[acp] methyl ester => 3-Hydroxyglutaryl-[acp] methyl ester. 3-Ketoglutaryl-[acp] methyl ester + NADPH + H+ <=> 3-Hydroxyglutaryl-[acp] methyl ester + NADP+ (R10116, EC 1.1.1.100). Catalysed by 3-oxoacyl-[acyl-carrier protein] reductase: ACP_1727, ACP_1792, ACP_2458, fabG (ACP_3303), ACP_3397.
Step 4: 3-Hydroxyglutaryl-[acp] methyl ester => Enoylglutaryl-[acp] methyl ester. 3-Hydroxyglutaryl-[acp] methyl ester <=> Enoylglutaryl-[acp] methyl ester + H2O (R10117, EC 4.2.1.59). Catalysed by 3-hydroxyacyl-[acyl-carrier-protein] dehydratase: fabZ (ACP_2637).
Step 5: Enoylglutaryl-[acp] methyl ester => Glutaryl-[acp] methyl ester. Enoylglutaryl-[acp] methyl ester + NADPH + H+ <=> Glutaryl-[acp] methyl ester + NADP+ (R10118, EC 1.3.1.10). Catalysed by enoyl-[acyl-carrier protein] reductase I: fabI (ACP_1013).
Step 6: Glutaryl-[acp] methyl ester => 3-Ketopimeloyl-[acp] methyl ester. Glutaryl-[acp] methyl ester + Malonyl-[acyl-carrier protein] <=> 3-Ketopimeloyl-[acp] methyl ester + CO2 + Acyl-carrier protein (R10119, EC 2.3.1.179). Catalysed by 3-oxoacyl-[acyl-carrier-protein] synthase II: fabF.
Step 7: 3-Ketopimeloyl-[acp] methyl ester => 3-Hydroxypimeloyl-[acp] methyl ester. 3-Ketopimeloyl-[acp] methyl ester + NADPH + H+ <=> 3-Hydroxypimeloyl-[acp] methyl ester + NADP+ (R10120, EC 1.1.1.100). Catalysed by 3-oxoacyl-[acyl-carrier protein] reductase: ACP_1727, ACP_1792, ACP_2458, fabG, ACP_3397.
Step 8: 3-Hydroxypimeloyl-[acp] methyl ester => Enoylpimeloyl-[acp] methyl ester. 3-Hydroxypimeloyl-[acp] methyl ester <=> Enoylpimeloyl-[acp] methyl ester + H2O (R10121, EC 4.2.1.59). Catalysed by 3-hydroxyacyl-[acyl-carrier-protein] dehydratase: fabZ.
Step 9: Enoylpimeloyl-[acp] methyl ester => Pimeloyl-[acyl-carrier protein] methyl ester. Enoylpimeloyl-[acp] methyl ester + NADPH + H+ <=> Pimeloyl-[acyl-carrier protein] methyl ester + NADP+ (R10122, EC 1.3.1.10). Catalysed by enoyl-[acyl-carrier protein] reductase I: fabI.
Step 10: Pimeloyl-[acyl-carrier protein] methyl ester => Pimeloyl-[acyl-carrier protein]. Reaction R09725. No gene is listed for this step.

Further reactions
  Biotin => Biotinyl-5'-AMP. ATP + Biotin <=> Diphosphate + Biotinyl-5'-AMP (R01074, EC 6.3.4.15). Catalysed by BirA family transcriptional regulator, biotin operon repressor / biotin---[acetyl-CoA-carboxylase] ligase: ACP_2581.
  Biotinyl-5'-AMP => Holo-[carboxylase]. Biotinyl-5'-AMP + Apo-[carboxylase] <=> AMP + Holo-[carboxylase] (R05145, EC 6.3.4.15). Catalysed by BirA family transcriptional regulator, biotin operon repressor / biotin---[acetyl-CoA-carboxylase] ligase: ACP_2581.
